EMBL GEMs Mycobacterium hassiacum DSM 44199: Glycolysis / Gluconeogenesis
Organism: Mycobacterium hassiacum DSM 44199
22 reactions and 25 genes.
The model file names no subsystems; reactions are grouped by the subsystem or pathway that their identifiers have in BiGG, VMH, KEGG or MetaCyc, so a group may be only a fragment of its pathway.

reaction | equation | compartment | EC | gene rule | PMID
ALCD2y: Alcohol dehydrogenase (ethanol, NADP) | Ethanol + NADP+ <=> Acetaldehyde + H+ + NADPH | cytosol | 1.1.1.1, 1.1.1.184, 1.1.1.2 | WP_005624286.1 or WP_005631154.1 | -
ENO: Enolase | D-Glycerate 2-phosphate <=> H2O + Phosphoenolpyruvate | cytosol | 4.2.1.11 | WP_005629647.1 | -
PYK: Pyruvate kinase | ADP + H+ + Phosphoenolpyruvate => ATP + Pyruvate | cytosol | 2.7.1.40 | WP_005627540.1 | -
LDH_L: L-lactate dehydrogenase | L-Lactate + NAD+ <=> H+ + NADH + Pyruvate | cytosol | 1.1.1.27 | WP_005625402.1 | -
PDH: Pyruvate dehydrogenase | CoA + NAD+ + Pyruvate => Acetyl-CoA + CO2 + NADH | cytosol | 2.3.1.12 | WP_005624645.1 and WP_005628288.1 and WP_005628358.1 | -
PPS: Phosphoenolpyruvate synthase | ATP + H2O + Pyruvate => AMP + 2 H+ + Phosphoenolpyruvate + Phosphate | cytosol | 2.7.9.2 | WP_005629687.1 | -
FBA: Fructose-bisphosphate aldolase | D-Fructose 1,6-bisphosphate <=> Dihydroxyacetone phosphate + Glyceraldehyde 3-phosphate | cytosol | 4.1.2.13 | WP_005627879.1 | -
TPI: Triose-phosphate isomerase | Dihydroxyacetone phosphate <=> Glyceraldehyde 3-phosphate | cytosol | 5.3.1.1 | WP_005627296.1 | -
GAPD: Glyceraldehyde-3-phosphate dehydrogenase | Glyceraldehyde 3-phosphate + NAD+ + Phosphate <=> 3-Phospho-D-glyceroyl phosphate + H+ + NADH | cytosol | 1.2.1.59 | WP_026213065.1 | -
PGK: Phosphoglycerate kinase | 3-Phospho-D-glycerate + ATP <=> 3-Phospho-D-glyceroyl phosphate + ADP | cytosol | 2.7.2.3 | WP_005627295.1 | -
FBP: Fructose-bisphosphatase | D-Fructose 1,6-bisphosphate + H2O => D-Fructose 6-phosphate + Phosphate | cytosol | 3.1.3.11 | WP_005626046.1 or WP_026213568.1 | -
G6PI3: Glucose 6 phosphate isomerase | Beta D glucose 6 phosphate <=> D-Fructose 6-phosphate | cytosol | 5.3.1.9 | - | -
PGI: Glucose-6-phosphate isomerase | D-Glucose 6-phosphate <=> D-Fructose 6-phosphate | cytosol | 5.3.1.9 | WP_005629782.1 | -
GCCc: Glycine-cleavage complex | NAD+ + Dihydrolipolprotein => H+ + NADH + Lipoylprotein | cytosol | 1.8.1.4 | - | -
HEX1: Hexokinase (D-glucose:ATP) | ATP + D-Glucose => ADP + D-Glucose 6-phosphate + H+ | cytosol | 2.7.1.2 | WP_005625340.1 | -
PEPCK_re: PEPCK re | GTP + Oxaloacetate => CO2 + GDP + Phosphoenolpyruvate | cytosol | 4.1.1.32 | WP_005623496.1 | -
PGM: Phosphoglycerate mutase | D-Glycerate 2-phosphate <=> 3-Phospho-D-glycerate | cytosol | 5.4.2.12 | WP_005624973.1 or WP_005627908.1 or WP_018354466.1 | -
GLBRAN2: 1,4-alpha-glucan branching enzyme (glycogen -> bglycogen) | Glycogen => Branching glycogen | cytosol | 2.4.1.18 | WP_005623925.1 | -
GLDBRAN2: Glycogen debranching enzyme (bglycogen -> glycogen) | Branching glycogen => Glycogen | cytosol | 2.4.1.18 | WP_018353716.1 | -
GLCP: Glycogen phosphorylase | Glycogen + Phosphate => D-Glucose 1-phosphate | cytosol | - | WP_005623921.1 or WP_005623925.1 | -
GLGC: Glucose-1-phosphate adenylyltransferase | ATP + D-Glucose 1-phosphate + H+ => ADPglucose + Diphosphate | cytosol | 2.7.7.27 | WP_005629345.1 | -
GLCS1: Glycogen synthase (ADPGlc) | ADPglucose => ADP + Glycogen + H+ | cytosol | 2.4.1.21 | - | -